Sphingolipid metabolism in Leuconostoc mesenteroides subsp mesenteroides ATCC 8293
Subsystem of AGORA2 Leuconostoc mesenteroides subsp mesenteroides ATCC 8293, a genome-scale metabolic model of Leuconostoc mesenteroides subsp mesenteroides ATCC 8293, version 2.01. It holds 6 reactions and 8 genes.
Reactions are grouped by the subsystem they have in other AGORA2 strains.

- N-Acetyl-D-galactosaminyl-1,4-beta-N-acetylneuraminyl-2,3-alpha-D- galactosyl-1,4-beta-D-glucosylceramide + H2O <=> N-acetylneuraminate + GA2 in the cytoplasm. N-Acetyl-D-galactosaminyl-(N-acetylneuraminyl)-D-galactosyl-D-glucosylceramide Hydrolase, encoded by LEUM_RS04395 or LEUM_RS04260 or LEUM_RS04130 or LEUM_RS04595 or LEUM_RS04595.
- beta-D-Galactosyl-1,4-beta-D-glucosylceramide + N-acetylneuraminate <=> alpha-N-acetylneuraminosyl-(2->3)-beta-D-galactosyl-(1->4)-beta-D-glucosylceramide(1-) + H2O in the cytoplasm. (N-Acetylneuraminyl)-D-galactosyl-D-glucosylceramide hydrolase, encoded by LEUM_RS04595 or LEUM_RS04595 or LEUM_RS04130 or LEUM_RS04260 or LEUM_RS04395.
- beta-D-Galactosyl-1,4-beta-D-glucosylceramide + H2O <=> D-Galactose + D-glucosyl-N-acylsphingosine in the cytoplasm. beta-D-Galactosyl-1,4-beta-D-glucosylceramide galactohydrolase, encoded by LEUM_RS05190 or LEUM_RS06425 or LEUM_RS04120 or LEUM_RS04120 or LEUM_RS06425 or LEUM_RS05190.
- Digalactosylceramide + H2O <=> D-Galactose + D-galactosyl-N-acylsphingosine in the cytoplasm. Digalactosylceramide galactohydrolase, encoded by LEUM_RS01395.
- beta-D-Galactosyl-1,4-beta-D-glucosylceramide + H2O <=> beta D-Galactose + D-glucosyl-N-acylsphingosine in the cytoplasm. beta-D-Galactosyl-1,4-beta-D-glucosylceramide galactohydrolase, encoded by LEUM_RS06425 or LEUM_RS06425 or LEUM_RS05190 or LEUM_RS04120 or LEUM_RS04120 or LEUM_RS05190.
- N-acetylneuraminosyl-D-galactosyl-N-acetyl-D-galactosaminyl-(N-acetylneuraminosyl)-D-galactosyl-D-glucosylceramide dianion + H2O => N-acetylneuraminate + ganglioside GM1 in the cytoplasm. Sialidase, Cytosol (Neu2), encoded by LEUM_RS04595 or LEUM_RS04130 or LEUM_RS04595 or LEUM_RS04260 or LEUM_RS04395.